S-adenosylmethioninamine biosynthesis in Heyndrickxia shackletonii

Class: Amine and polyamine biosynthesis. Proteins placed by automatic annotation (unreviewed entries).

Sub-pathway: S-adenosylmethioninamine from S-adenosyl-L-methionine
Step 1 of 1: adenosylmethionine decarboxylase (EC 4.1.1.50). Genes: speD (AN964_24210, A0A0Q3WSM0), speH (AN964_07370, A0A0Q3WWG5)
  S-adenosyl-L-methionine + H(+) = S-adenosyl 3-(methylsulfanyl)propylamine + CO2 [RHEA:15981]
